Organism: Candidatus Profftella armatura DC, genome GCF_000441555.1 (Betaproteobacteria); 1 of 10 orthologous groups of one pathway present.

- MetK, S-adenosylmethionine synthetase (COG0192; EC 2.5.1.6): SSDC_RS01920 (WP_020915630.1, 387 aa)
Not found in this genome: ThrA (COG0460), MetA (COG1897), MetC (COG0626), MET2 (COG2021), MET17 (COG2873), MetE (COG0620), MetH1 (COG0646), MetH2 (COG1410), MetK2 (COG1812)

Pathway or system: Methionine biosynthesis.
